Protein pupylation in Nonomuraea fuscirosea

Class: Protein modification. Proteins placed by automatic annotation (unreviewed entries).

Other members. Genes: pafA (B0I32_13149, A0A2T0M599), pafA (B0I32_125128, A0A2T0MEE5)
